Phosphatidylglycerol biosynthesis in Streptococcus sinensis

Class: Phospholipid metabolism. Proteins placed by automatic annotation (unreviewed entries).

Sub-pathway: phosphatidylglycerol from CDP-diacylglycerol
Step 1 of 2: CDP-diacylglycerol--glycerol-3-phosphate 1-phosphatidyltransferase (EC 2.7.8.5). Genes: SSIN_0349 (A0A0A0DLS2)
  a CDP-1,2-diacyl-sn-glycerol + sn-glycerol 3-phosphate = a 1,2-diacyl-sn-glycero-3-phospho-(1'-sn-glycero-3'-phosphate) + CMP + H(+) [RHEA:12593]
